Murein Biosynthesis in Alcanivorax borkumensis SK2
Subsystem of EMBL GEMs Alcanivorax borkumensis SK2, a genome-scale metabolic model of Alcanivorax borkumensis SK2. It holds 12 reactions and 9 genes.
The model file names no subsystems; reactions are grouped by the subsystem or pathway that their identifiers have in BiGG, VMH, KEGG or MetaCyc, so a group may be only a fragment of its pathway.

reaction | equation | compartment | EC | gene rule | PMID
Murein D,D-carboxypeptidase (murein5p3p) (periplasm) | H2O + Two linked disacharide pentapeptide and tripeptide murein units (uncrosslinked, middle of chain) -> D-Alanine + Two linked disacharide tetrapeptide and tripeptide murein units (uncrosslinked, middle of chain) | periplasm | 3.4.16.4 | WP_011589238.1 or WP_011589244.1 | -
Murein L,D-carboxypeptidase (murein4p3p) (periplasm) | H2O + Two linked disacharide tetrapeptide and tripeptide murein units (uncrosslinked, middle of chain) -> D-Alanine + Two linked disacharide tripeptide murein units (uncrosslinked, middle of chain) | periplasm | 3.4.17.13 | - | -
Murein polymerizing transglycosylase | 2 Undecaprenyl-diphospho-N-acetylmuramoyl-(N-acetylglucosamine)-L-ala-D-glu-meso-2,6-diaminopimeloyl-D-ala-D-ala [cytosol] -> 2 H+ [cytosol] + 2 Undecaprenyl diphosphate [cytosol] + Two linked disacharide pentapeptide murein units (uncrosslinked, middle of chain) [periplasm] | several | - | WP_011588184.1 or WP_011589514.1 or WP_011589708.1 or WP_041704747.1 or (WP_011587743.1 and WP_011588184.1) or (WP_011587743.1 and WP_011589514.1) or (WP_011587743.1 and WP_041704747.1) | -
Murein crosslinking transpeptidase 1A:(A2pm->D-ala) (periplasm) | Two linked disacharide pentapeptide murein units (uncrosslinked, middle of chain) -> D-Alanine + Two disacharide linked murein units, pentapeptide crosslinked tetrapeptide (A2pm->D-ala) (middle of chain) | periplasm | - | WP_011587878.1 or WP_011589234.1 or WP_011589514.1 or WP_041704747.1 | -
Murein D,D-carboxypeptidase (murein5px4p) (periplasm) | H2O + Two disacharide linked murein units, pentapeptide crosslinked tetrapeptide (A2pm->D-ala) (middle of chain) -> D-Alanine + Two disacharide linked murein units, tetrapeptide corsslinked tetrapeptide (A2pm->D-ala) (middle of chain) | periplasm | 3.4.16.4 | WP_011589238.1 or WP_011589244.1 | -
Murein crosslinking transpeptidase 1B:(A2pm->A2pm) (periplasm) | Two linked disacharide pentapeptide murein units (uncrosslinked, middle of chain) -> D-Alanyl-D-alanine + Two disacharide linked murein units, pentapeptide corsslinked tripeptide (A2pm->A2pm) (middle of chain) | periplasm | - | WP_011589514.1 or WP_041704747.1 | -
Murein D,D-carboxypeptidase (murein5p5p) (periplasm) | H2O + Two linked disacharide pentapeptide murein units (uncrosslinked, middle of chain) -> D-Alanine + Two linked disacharide pentapeptide and tetrapeptide murein units (uncrosslinked, middle of chain) | periplasm | 3.4.16.4 | WP_011589238.1 or WP_011589244.1 | -
Murein D,D-carboxypeptidase (murein5p4p) (periplasm) | H2O + Two linked disacharide pentapeptide and tetrapeptide murein units (uncrosslinked, middle of chain) -> D-Alanine + Two linked disacharide tetrapeptide murein units (uncrosslinked, middle of chain) | periplasm | 3.4.16.4 | WP_011589238.1 or WP_011589244.1 | -
Murein L,D-carboxypeptidase (murein4p4p) (periplasm) | H2O + Two linked disacharide tetrapeptide murein units (uncrosslinked, middle of chain) -> D-Alanine + Two linked disacharide tetrapeptide and tripeptide murein units (uncrosslinked, middle of chain) | periplasm | 3.4.17.13 | - | -
Murein polymerizing transglycosylase 2 (three linked units) | Undecaprenyl-diphospho-N-acetylmuramoyl-(N-acetylglucosamine)-L-ala-D-glu-meso-2,6-diaminopimeloyl-D-ala-D-ala [cytosol] + Two linked disacharide pentapeptide murein units (uncrosslinked, middle of chain) [periplasm] -> H+ [cytosol] + Undecaprenyl diphosphate [cytosol] + Three linked disacharide pentapeptide murein units (uncrosslinked, middle of chain) [periplasm] | several | - | WP_011588184.1 or WP_011589514.1 or WP_011589708.1 or WP_041704747.1 or (WP_011587743.1 and WP_011588184.1) or (WP_011587743.1 and WP_011589514.1) or (WP_011587743.1 and WP_041704747.1) | -
Murein crosslinking transpeptidase 1A:(A2pm->D-ala) (periplasm) | Three linked disacharide pentapeptide murein units (uncrosslinked, middle of chain) -> 2 D-Alanine + Three disacharide linked murein units (pentapeptide crosslinked tetrapeptide (A2pm->D-ala) tetrapeptide corsslinked tetrapeptide (A2pm->D-ala)) (middle of chain) | periplasm | - | WP_011587878.1 or WP_011589234.1 or WP_011589514.1 or WP_041704747.1 | -
Murein D,D-carboxypeptidase (murein5px4px4p) (periplasm) | H2O + Three disacharide linked murein units (pentapeptide crosslinked tetrapeptide (A2pm->D-ala) tetrapeptide corsslinked tetrapeptide (A2pm->D-ala)) (middle of chain) -> D-Alanine + Three disacharide linked murein units (tetrapeptide crosslinked tetrapeptide (A2pm->D-ala) & tetrapeptide corsslinked tetrapeptide (A2pm->D-ala)) (middle of chain) | periplasm | 3.4.16.4 | WP_011589238.1 or WP_011589244.1 | -

Genes: WP_011587878.1, WP_011589234.1, WP_011589514.1, WP_041704747.1, WP_011589238.1, WP_011589244.1, WP_011588184.1, WP_011589708.1, WP_011587743.1